# Steroid degradation - Erwinia pyrifoliae DSM 12163
KEGG pathway epr00984
Organism: Erwinia pyrifoliae DSM 12163 (Prokaryotes > Bacteria > Enterobacteria > Erwinia)
Derived from the reference map by orthology, which does not show that the pathway is active here.
Class: Metabolism > Xenobiotics biodegradation and metabolism

[Reactions]
3-[(3aS,4S,5R,7aS)-5-Hydroxy-7a-methyl-1-oxooctahydro-1H-inden-4-yl]-3-oxopropanoyl-CoA => Acetyl-CoA + (3aS,4S,5R,7aS)-5-Hydroxy-7a-methyl-1-oxooctahydro-1H-indene-4-carboxyl-CoA. 3-[(3aS,4S,5R,7aS)-5-Hydroxy-7a-methyl-1-oxooctahydro-1H-inden-4-yl]-3-oxopropanoyl-CoA + CoA <=> (3aS,4S,5R,7aS)-5-Hydroxy-7a-methyl-1-oxooctahydro-1H-indene-4-carboxyl-CoA + Acetyl-CoA (R13479, EC 2.3.1.16). Catalysed by acetyl-CoA acyltransferase: fadA (EPYR_00242), fadI (EPYR_01279).
9-Carboxy-6-methyl-3,7-dioxononanoyl-CoA => Acetyl-CoA + 7-Carboxy-4-methyl-5-oxoheptanoyl-CoA. 9-Carboxy-6-methyl-3,7-dioxononanoyl-CoA + CoA <=> 7-Carboxy-4-methyl-5-oxoheptanoyl-CoA + Acetyl-CoA (R13483, EC 2.3.1.16). Catalysed by acetyl-CoA acyltransferase: fadA, fadI.
3,24-Dioxocholest-4-en-26-oyl-CoA => Propanoyl-CoA + 3-Oxochol-4-en-24-oyl-CoA. 3,24-Dioxocholest-4-en-26-oyl-CoA + CoA <=> 3-Oxochol-4-en-24-oyl-CoA + Propanoyl-CoA (R13467, EC 2.3.1.16). Catalysed by acetyl-CoA acyltransferase: fadA, fadI.
3,22-Dioxochol-4-en-24-oyl-CoA => Acetyl-CoA + 3-Oxopregnene-20-carboxyl-CoA. 3,22-Dioxochol-4-en-24-oyl-CoA + CoA <=> 3-Oxopregnene-20-carboxyl-CoA + Acetyl-CoA (R13471, EC 2.3.1.16). Catalysed by acetyl-CoA acyltransferase: fadA, fadI.
